Sulfur metabolism in Rhabdornis inornatus

Class: Energy metabolism. Proteins placed by automatic annotation (unreviewed entries).

Member: sulfite oxidase (EC 1.8.3.1). Genes: Suox (RHAINO_R15405, A0A7K9KR39)
  sulfite + O2 + H2O = sulfate + H2O2 [RHEA:24600]
